EMBL GEMs Vitreoscilla stercoraria DSM 513: Cell Envelope Biosynthesis
Organism: Vitreoscilla stercoraria DSM 513
111 reactions and 38 genes.
The model file names no subsystems; reactions are grouped by the subsystem or pathway that their identifiers have in BiGG, VMH, KEGG or MetaCyc, so a group may be only a fragment of its pathway.

- Acetoacetyl-ACP + H+ + NADPH ⇌ (3R)-3-Hydroxyacyl-[acyl-carrier protein] + NADP+ in the cytosol. 3-oxoacyl-[acyl-carrier-protein] reductase (n-C4:0) (EC 1.1.1.100), encoded by WP_019958809.1 or WP_019958955.1 or WP_019959206.1.
- (3R)-3-Hydroxyacyl-[acyl-carrier protein] → But-2-enoyl-[acyl-carrier protein] + H2O in the cytosol. 3-hydroxyacyl-[acyl-carrier-protein] dehydratase (n-C4:0) (EC 4.2.1.58), encoded by WP_019958257.1.
- But-2-enoyl-[acyl-carrier protein] + H+ + NADH → Butyryl-ACP (n-C4:0ACP) + NAD+ in the cytosol. Enoyl-[acyl-carrier-protein] reductase (NADH) (n-C4:0) (EC 2.3.1.-), encoded by WP_019958922.1 or WP_081619537.1.
- Butyryl-ACP (n-C4:0ACP) + H+ + Malonyl-[acyl-carrier protein] → 3-Oxohexanoyl-[acyl-carrier protein] + Acyl carrier protein + CO2 in the cytosol. 3-oxoacyl-[acyl-carrier-protein] synthase (n-C6:0) (EC 2.3.1.86), encoded by WP_019958812.1 or WP_019958941.1 or WP_026353511.1.
- 3-Oxohexanoyl-[acyl-carrier protein] + H+ + NADPH ⇌ (R)-3-Hydroxyhexanoyl-[acyl-carrier protein] + NADP+ in the cytosol. 3-oxoacyl-[acyl-carrier-protein] reductase (n-C6:0) (EC 2.3.1.86), encoded by WP_019958809.1 or WP_019958955.1 or WP_019959206.1.
- (R)-3-Hydroxyhexanoyl-[acyl-carrier protein] → H2O + Trans-Hex-2-enoyl-[acyl-carrier protein] in the cytosol. 3-hydroxyacyl-[acyl-carrier-protein] dehydratase (n-C6:0) (EC 4.2.1.59), encoded by WP_019958257.1.
- H+ + NADH + Trans-Hex-2-enoyl-[acyl-carrier protein] → Hexanoyl-ACP (n-C6:0ACP) + NAD+ in the cytosol. Enoyl-[acyl-carrier-protein] reductase (NADH) (n-C6:0) (EC 2.3.1.-), encoded by WP_019958922.1 or WP_081619537.1.
- H+ + Hexanoyl-ACP (n-C6:0ACP) + Malonyl-[acyl-carrier protein] → 3-Oxooctanoyl-[acyl-carrier protein] + Acyl carrier protein + CO2 in the cytosol. 3-oxoacyl-[acyl-carrier-protein] synthase (n-C8:0) (EC 2.3.1.86), encoded by WP_019958812.1 or WP_019958941.1 or WP_026353511.1.
- 3-Oxooctanoyl-[acyl-carrier protein] + H+ + NADPH ⇌ (R)-3-Hydroxyoctanoyl-[acyl-carrier protein] + NADP+ in the cytosol. 3-oxoacyl-[acyl-carrier-protein] reductase (n-C8:0) (EC 2.3.1.86), encoded by WP_019958809.1 or WP_019958955.1 or WP_019959206.1.
- (R)-3-Hydroxyoctanoyl-[acyl-carrier protein] → H2O + Trans-Oct-2-enoyl-[acyl-carrier protein] in the cytosol. 3-hydroxyacyl-[acyl-carrier-protein] dehydratase (n-C8:0) (EC 4.2.1.59), encoded by WP_019958257.1.
- H+ + NADH + Trans-Oct-2-enoyl-[acyl-carrier protein] → NAD+ + Octanoyl-ACP (n-C8:0ACP) in the cytosol. Enoyl-[acyl-carrier-protein] reductase (NADH) (n-C8:0) (EC 2.3.1.-), encoded by WP_019958922.1 or WP_081619537.1.
- H+ + Malonyl-[acyl-carrier protein] + Octanoyl-ACP (n-C8:0ACP) → 3-Oxodecanoyl-[acyl-carrier protein] + Acyl carrier protein + CO2 in the cytosol. 3-oxoacyl-[acyl-carrier-protein] synthase (n-C10:0) (EC 2.3.1.86), encoded by WP_019958812.1 or WP_019958941.1 or WP_026353511.1.
- 3-Oxodecanoyl-[acyl-carrier protein] + H+ + NADPH ⇌ (R)-3-Hydroxydecanoyl-[acyl-carrier protein] + NADP+ in the cytosol. 3-oxoacyl-[acyl-carrier-protein] reductase (n-C10:0) (EC 2.3.1.86), encoded by WP_019958809.1 or WP_019958955.1 or WP_019959206.1.
- (R)-3-Hydroxydecanoyl-[acyl-carrier protein] → H2O + Trans-Dec-2-enoyl-[acyl-carrier protein] in the cytosol. 3-hydroxyacyl-[acyl-carrier-protein] dehydratase (n-C10:0) (EC 4.2.1.59), encoded by WP_019958257.1.
- H+ + NADH + Trans-Dec-2-enoyl-[acyl-carrier protein] → Decanoyl-ACP (n-C10:0ACP) + NAD+ in the cytosol. Enoyl-[acyl-carrier-protein] reductase (NADH) (n-C10:0) (EC 2.3.1.-), encoded by WP_019958922.1 or WP_081619537.1.
- Decanoyl-ACP (n-C10:0ACP) + H+ + Malonyl-[acyl-carrier protein] → 3-Oxododecanoyl-[acyl-carrier protein] + Acyl carrier protein + CO2 in the cytosol. 3-oxoacyl-[acyl-carrier-protein] synthase (n-C12:0) (EC 2.3.1.86), encoded by WP_019958812.1 or WP_019958941.1 or WP_026353511.1.
- 3-Oxododecanoyl-[acyl-carrier protein] + H+ + NADPH ⇌ (R)-3-Hydroxydodecanoyl-[acyl-carrier protein] + NADP+ in the cytosol. 3-oxoacyl-[acyl-carrier-protein] reductase (n-C12:0) (EC 2.3.1.86), encoded by WP_019958809.1 or WP_019958955.1 or WP_019959206.1.
- (R)-3-Hydroxydodecanoyl-[acyl-carrier protein] → H2O + Trans-Dodec-2-enoyl-[acyl-carrier protein] in the cytosol. 3-hydroxyacyl-[acyl-carrier-protein] dehydratase (n-C12:0) (EC 4.2.1.59), encoded by WP_019958257.1.
- H+ + NADH + Trans-Dodec-2-enoyl-[acyl-carrier protein] → Dodecanoyl-ACP (n-C12:0ACP) + NAD+ in the cytosol. Enoyl-[acyl-carrier-protein] reductase (NADH) (n-C12:0) (EC 2.3.1.-), encoded by WP_019958922.1 or WP_081619537.1.
- Dodecanoyl-ACP (n-C12:0ACP) + H+ + Malonyl-[acyl-carrier protein] → 3-Oxotetradecanoyl-[acyl-carrier protein] + Acyl carrier protein + CO2 in the cytosol. 3-oxoacyl-[acyl-carrier-protein] synthase (n-C14:0) (EC 2.3.1.86), encoded by WP_019958812.1 or WP_019958941.1 or WP_026353511.1.
- 3-Oxotetradecanoyl-[acyl-carrier protein] + H+ + NADPH ⇌ (R)-3-Hydroxytetradecanoyl-[acyl-carrier protein] + NADP+ in the cytosol. 3-oxoacyl-[acyl-carrier-protein] reductase (n-C14:0) (EC 2.3.1.86), encoded by WP_019958809.1 or WP_019958955.1 or WP_019959206.1.
- (R)-3-Hydroxytetradecanoyl-[acyl-carrier protein] → H2O + Trans-Tetradec-2-enoyl-[acyl-carrier protein] in the cytosol. 3-hydroxyacyl-[acyl-carrier-protein] dehydratase (n-C14:0) (EC 4.2.1.59), encoded by WP_019958257.1.
- H+ + NADH + Trans-Tetradec-2-enoyl-[acyl-carrier protein] → Myristoyl-ACP (n-C14:0ACP) + NAD+ in the cytosol. Enoyl-[acyl-carrier-protein] reductase (NADH) (n-C14:0) (EC 2.3.1.-), encoded by WP_019958922.1 or WP_081619537.1.
- H+ + Malonyl-[acyl-carrier protein] + Myristoyl-ACP (n-C14:0ACP) → 3-Oxohexadecanoyl-[acyl-carrier protein] + Acyl carrier protein + CO2 in the cytosol. 3-oxoacyl-[acyl-carrier-protein] synthase (n-C16:0) (EC 2.3.1.86), encoded by WP_019958812.1 or WP_019958941.1 or WP_026353511.1.
- 3-Oxohexadecanoyl-[acyl-carrier protein] + H+ + NADPH ⇌ R-3-hydroxypalmitoyl-[acyl-carrier protein] + NADP+ in the cytosol. 3-oxoacyl-[acyl-carrier-protein] reductase (n-C16:0) (EC 2.3.1.86), encoded by WP_019958809.1 or WP_019958955.1 or WP_019959206.1.
- R-3-hydroxypalmitoyl-[acyl-carrier protein] → H2O + Trans-Hexadec-2-enoyl-[acyl-carrier protein] in the cytosol. 3-hydroxyacyl-[acyl-carrier-protein] dehydratase (n-C16:0) (EC 4.2.1.59), encoded by WP_019958257.1.
- H+ + NADH + Trans-Hexadec-2-enoyl-[acyl-carrier protein] → NAD+ + Palmitoyl-ACP (n-C16:0ACP) in the cytosol. Enoyl-[acyl-carrier-protein] reductase (NADH) (n-C16:0) (EC 1.3.1.9), encoded by WP_019958922.1 or WP_081619537.1.
- H+ + Malonyl-[acyl-carrier protein] + Palmitoyl-ACP (n-C16:0ACP) → 3-Oxooctadecanoyl-[acyl-carrier protein] + Acyl carrier protein + CO2 in the cytosol. 3-oxoacyl-[acyl-carrier-protein] synthase (n-C18:0) (EC 2.3.1.41), encoded by WP_019958812.1 or WP_019958941.1 or WP_026353511.1.
- 3-Oxooctadecanoyl-[acyl-carrier protein] + H+ + NADPH ⇌ (R)-3-Hydroxyoctadecanoyl-[acyl-carrier protein] + NADP+ in the cytosol. 3-oxoacyl-[acyl-carrier-protein] reductase (n-C18:0) (EC 1.1.1.100), encoded by WP_019958809.1 or WP_019958955.1 or WP_019959206.1.
- (R)-3-Hydroxyoctadecanoyl-[acyl-carrier protein] → H2O + Trans-octadec-2-enoyl-[acyl-carrier protein] in the cytosol. 3-hydroxyacyl-[acyl-carrier-protein] dehydratase (n-C18:0) (EC 4.2.1.61), encoded by WP_019958257.1.
- H+ + NADH + Trans-octadec-2-enoyl-[acyl-carrier protein] → NAD+ + Octadecanoyl-ACP (n-C18:0ACP) in the cytosol. Enoyl-[acyl-carrier-protein] reductase (NADH) (n-C18:0) (EC 1.3.1.9), encoded by WP_019958922.1 or WP_081619537.1.
- H+ + NADPH + Trans-octadec-2-enoyl-[acyl-carrier protein] → NADP+ + Octadecanoyl-ACP (n-C18:0ACP) in the cytosol. Enoyl-[acyl-carrier-protein] reductase (NADPH) (n-C18:0) (EC 1.3.1.10), encoded by WP_019958922.1.
- Acyl carrier protein + ATP + Tetradecanoate (n-C14:0) → AMP + Myristoyl-ACP (n-C14:0ACP) + Diphosphate in the cytosol. Acyl-[acyl-carrier-protein] synthetase (n-C14:0) (EC 6.2.1.20), encoded by WP_019958654.1 or WP_026353347.1.
- Acyl carrier protein + ATP + Tetradecenoate (n-C14:1) → AMP + Diphosphate + Cis-tetradec-7-enoyl-[acyl-carrier protein] (n-C14:1) in the cytosol. Acyl-[acyl-carrier-protein] synthetase  (n-C14:1) (EC 6.2.1.20), encoded by WP_019958654.1 or WP_026353347.1.
- H+ + Malonyl-[acyl-carrier protein] + Cis-tetradec-7-enoyl-[acyl-carrier protein] (n-C14:1) → 3-oxo-cis-palm-9-eoyl-[acyl-carrier protein] + Acyl carrier protein + CO2 in the cytosol. 3-oxoacyl-[acyl-carrier-protein] synthase (n-C16:1) (EC 2.3.1.41), encoded by WP_019958812.1 or WP_019958941.1 or WP_026353511.1.
- 3-oxo-cis-palm-9-eoyl-[acyl-carrier protein] + H+ + NADPH → (R)-3-hydroxy-cis-palm-9-eoyl-[acyl-carrier protein] + NADP+ in the cytosol. 3-oxoacyl-[acyl-carrier-protein] reductase (n-C16:1) (EC 1.1.1.100), encoded by WP_019958809.1 or WP_019958955.1 or WP_019959206.1.
- (R)-3-hydroxy-cis-palm-9-eoyl-[acyl-carrier protein] → H2O + Trans-3-cis-9-palmitoleoyl-[acyl-carrier protein] in the cytosol. 3-hydroxyacyl-[acyl-carrier-protein] dehydratase (n-C16:1) (EC 4.2.1.61), encoded by WP_019958257.1.
- H+ + NADH + Trans-3-cis-9-palmitoleoyl-[acyl-carrier protein] → Cis-hexadec-9-enoyl-[acyl-carrier protein] (n-C16:1) + NAD+ in the cytosol. Enoyl-[acyl-carrier-protein] reductase (NADH) (n-C16:1) (EC 1.3.1.9), encoded by WP_019958922.1 or WP_081619537.1.
- H+ + Cis-hexadec-9-enoyl-[acyl-carrier protein] (n-C16:1) + Malonyl-[acyl-carrier protein] → 3-oxo-cis-vacc-11-enoyl-[acyl-carrier protein] + Acyl carrier protein + CO2 in the cytosol. 3-oxoacyl-[acyl-carrier-protein] synthase (n-C18:1) (EC 2.3.1.179), encoded by WP_019958812.1 or WP_019958941.1 or WP_026353511.1.
- 3-oxo-cis-vacc-11-enoyl-[acyl-carrier protein] + H+ + NADPH → (R)-3-hydroxy-cis-vacc-11-enoyl-[acyl-carrier protein] + NADP+ in the cytosol. 3-oxoacyl-[acyl-carrier-protein] reductase (n-C18:1) (EC 1.1.1.100), encoded by WP_019958809.1 or WP_019958955.1 or WP_019959206.1.
- (R)-3-hydroxy-cis-vacc-11-enoyl-[acyl-carrier protein] → H2O + Trans-3-cis-11-vacceoyl-[acyl-carrier protein] in the cytosol. 3-hydroxyacyl-[acyl-carrier-protein] dehydratase (n-C18:1) (EC 4.2.1.61), encoded by WP_019958257.1.
- H+ + NADH + Trans-3-cis-11-vacceoyl-[acyl-carrier protein] → NAD+ + Cis-octadec-11-enoyl-[acyl-carrier protein] (n-C18:1) in the cytosol. Enoyl-[acyl-carrier-protein] reductase (NADH) (n-C18:1) (EC 1.3.1.9), encoded by WP_019958922.1 or WP_081619537.1.
- H+ + NADPH + Trans-3-cis-11-vacceoyl-[acyl-carrier protein] → NADP+ + Cis-octadec-11-enoyl-[acyl-carrier protein] (n-C18:1) in the cytosol. Enoyl-[acyl-carrier-protein] reductase (NADPH) (n-C18:1) (EC 1.3.1.10), encoded by WP_019958922.1.
- Acyl carrier protein + ATP + Hexadecanoate (n-C16:0) → AMP + Palmitoyl-ACP (n-C16:0ACP) + Diphosphate in the cytosol. Acyl-[acyl-carrier-protein] synthetase  (n-C16:0) (EC 6.2.1.20), encoded by WP_019958654.1 or WP_026353347.1.
- Acyl carrier protein + ATP + Hexadecenoate (n-C16:1) → AMP + Cis-hexadec-9-enoyl-[acyl-carrier protein] (n-C16:1) + Diphosphate in the cytosol. Acyl-[acyl-carrier-protein] synthetase  (n-C16:1), encoded by WP_019958654.1 or WP_026353347.1.
- Acyl carrier protein + ATP + Octadecenoate (n-C18:1) → AMP + Cis-octadec-11-enoyl-[acyl-carrier protein] (n-C18:1) + Diphosphate in the cytosol. Acyl-[acyl-carrier-protein] synthetase  (n-C18:1), encoded by WP_019958654.1 or WP_026353347.1.
- Acyl carrier protein + ATP + Octadecanoate (n-C18:0) → AMP + Octadecanoyl-ACP (n-C18:0ACP) + Diphosphate in the cytosol. Acyl-[acyl-carrier-protein] synthetase  (n-C18:0) (EC 6.2.1.20), encoded by WP_019958654.1 or WP_026353347.1.
- Acyl carrier protein + ATP + Dodecanoate (n-C12:0) → AMP + Dodecanoyl-ACP (n-C12:0ACP) + Diphosphate in the cytosol. Acyl-[acyl-carrier-protein] synthetase  (n-C12:0) (EC 6.2.1.), encoded by WP_019958654.1 or WP_026353347.1.
- Acyl carrier protein + ATP + Decanoate (n-C10:0) → AMP + Decanoyl-ACP (n-C10:0ACP) + Diphosphate in the cytosol. Acyl-[acyl-carrier-protein] synthetase  (n-C10:0) (EC 6.2.1.20), encoded by WP_019958654.1 or WP_026353347.1.
- Decanoyl-ACP (n-C10:0ACP) + H2O → Acyl carrier protein + Decanoate (n-C10:0) + H+ in the cytosol. Fatty-acyl-ACP hydrolase (EC 3.1.2.21), no gene assigned.
- Acyl carrier protein + ATP + Octanoate (n-C8:0) → AMP + Octanoyl-ACP (n-C8:0ACP) + Diphosphate in the cytosol. Acyl-[acyl-carrier-protein] synthetase  (n-C8:0) (EC 6.2.1.), encoded by WP_019958654.1 or WP_026353347.1.
- H2O + Octanoyl-ACP (n-C8:0ACP) → Acyl carrier protein + H+ + Octanoate (n-C8:0) in the cytosol. Fatty-acyl-ACP hydrolase (EC 3.1.2.21), no gene assigned.
- H+ + NADPH + Trans-3-cis-9-palmitoleoyl-[acyl-carrier protein] → Cis-hexadec-9-enoyl-[acyl-carrier protein] (n-C16:1) + NADP+ in the cytosol. Enoyl-[acyl-carrier-protein] reductase (NADPH) (n-C16:1) (EC 1.3.1.10), encoded by WP_019958922.1.
- H+ + NADPH + Trans-Hexadec-2-enoyl-[acyl-carrier protein] → NADP+ + Palmitoyl-ACP (n-C16:0ACP) in the cytosol. Enoyl-[acyl-carrier-protein] reductase (NADPH) (n-C16:0) (EC 1.3.1.10), encoded by WP_019958922.1.
- H+ + NADPH + Trans-Tetradec-2-enoyl-[acyl-carrier protein] → Myristoyl-ACP (n-C14:0ACP) + NADP+ in the cytosol. Enoyl-[acyl-carrier-protein] reductase (NADPH) (n-C14:0) (EC 2.3.1.86), encoded by WP_019958922.1.
- H+ + NADPH + Trans-Dodec-2-enoyl-[acyl-carrier protein] → Dodecanoyl-ACP (n-C12:0ACP) + NADP+ in the cytosol. Enoyl-[acyl-carrier-protein] reductase (NADPH) (n-C12:0) (EC 2.3.1.86), encoded by WP_019958922.1.
- H+ + NADPH + Trans-Dec-2-enoyl-[acyl-carrier protein] → Decanoyl-ACP (n-C10:0ACP) + NADP+ in the cytosol. Enoyl-[acyl-carrier-protein] reductase (NADPH) (n-C10:0) (EC 2.3.1.86), encoded by WP_019958922.1.
- Trans-Dec-2-enoyl-[acyl-carrier protein] ⇌ Cis-dec-3-enoyl-[acyl-carrier protein] (n-C10:1) in the cytosol. Trans-2-decenoyl-ACP isomerase, no gene assigned.
- Cis-dec-3-enoyl-[acyl-carrier protein] (n-C10:1) + H+ + Malonyl-[acyl-carrier protein] → 3-oxo-cis-dodec-5-enoyl-[acyl-carrier protein] + Acyl carrier protein + CO2 in the cytosol. 3-oxoacyl-[acyl-carrier-protein] synthase (n-C12:1) (EC 2.3.1.41), encoded by WP_019958812.1 or WP_019958941.1 or WP_026353511.1.
- 3-oxo-cis-dodec-5-enoyl-[acyl-carrier protein] + H+ + NADPH → (R)-3-hydroxy-cis-dodec-5-enoyl-[acyl-carrier protein] + NADP+ in the cytosol. 3-oxoacyl-[acyl-carrier-protein] reductase (n-C12:1) (EC 1.1.1.100), encoded by WP_019958809.1 or WP_019958955.1 or WP_019959206.1.
- (R)-3-hydroxy-cis-dodec-5-enoyl-[acyl-carrier protein] → H2O + Trans-3-cis-5-dodecenoyl-[acyl-carrier protein] in the cytosol. 3-hydroxyacyl-[acyl-carrier-protein] dehydratase (n-C12:1) (EC 4.2.1.61), encoded by WP_019958257.1.
- H+ + NADH + Trans-3-cis-5-dodecenoyl-[acyl-carrier protein] → Cis-dodec-5-enoyl-[acyl-carrier protein] (n-C12:1) + NAD+ in the cytosol. Enoyl-[acyl-carrier-protein] reductase (NADH) (n-C12:1) (EC 1.3.1.9), encoded by WP_019958922.1 or WP_081619537.1.
- Cis-dodec-5-enoyl-[acyl-carrier protein] (n-C12:1) + H+ + Malonyl-[acyl-carrier protein] → 3-oxo-cis-myristol-7-eoyl-[acyl-carrier protein] + Acyl carrier protein + CO2 in the cytosol. 3-oxoacyl-[acyl-carrier-protein] synthase (n-C14:1) (EC 2.3.1.41), encoded by WP_019958812.1 or WP_019958941.1 or WP_026353511.1.
- 3-oxo-cis-myristol-7-eoyl-[acyl-carrier protein] + H+ + NADPH → (R)-3-hydroxy-cis-myristol-7-eoyl-[acyl-carrier protein] + NADP+ in the cytosol. 3-oxoacyl-[acyl-carrier-protein] reductase (n-C14:1) (EC 1.1.1.100), encoded by WP_019958809.1 or WP_019958955.1 or WP_019959206.1.
- (R)-3-hydroxy-cis-myristol-7-eoyl-[acyl-carrier protein] → H2O + Trans-3-cis-7-myristoleoyl-[acyl-carrier protein] in the cytosol. 3-hydroxyacyl-[acyl-carrier-protein] dehydratase (n-C14:1) (EC 4.2.1.61), encoded by WP_019958257.1.
- H+ + NADH + Trans-3-cis-7-myristoleoyl-[acyl-carrier protein] → NAD+ + Cis-tetradec-7-enoyl-[acyl-carrier protein] (n-C14:1) in the cytosol. Enoyl-[acyl-carrier-protein] reductase (NADH) (n-C14:1) (EC 1.3.1.9), encoded by WP_019958922.1 or WP_081619537.1.
- H+ + NADPH + Trans-3-cis-7-myristoleoyl-[acyl-carrier protein] → NADP+ + Cis-tetradec-7-enoyl-[acyl-carrier protein] (n-C14:1) in the cytosol. Enoyl-[acyl-carrier-protein] reductase (NADPH) (n-C14:1) (EC 1.3.1.10), encoded by WP_019958922.1.
- H+ + NADPH + Trans-3-cis-5-dodecenoyl-[acyl-carrier protein] → Cis-dodec-5-enoyl-[acyl-carrier protein] (n-C12:1) + NADP+ in the cytosol. Enoyl-[acyl-carrier-protein] reductase (NADPH) (n-C12:1) (EC 1.3.1.10), encoded by WP_019958922.1.
- H+ + NADPH + Trans-Oct-2-enoyl-[acyl-carrier protein] → NADP+ + Octanoyl-ACP (n-C8:0ACP) in the cytosol. Enoyl-[acyl-carrier-protein] reductase (NADPH) (n-C8:0) (EC 2.3.1.86), encoded by WP_019958922.1.
- H+ + NADPH + Trans-Hex-2-enoyl-[acyl-carrier protein] → Hexanoyl-ACP (n-C6:0ACP) + NADP+ in the cytosol. Enoyl-[acyl-carrier-protein] reductase (NADPH) (n-C6:0) (EC 2.3.1.86), encoded by WP_019958922.1.
- But-2-enoyl-[acyl-carrier protein] + H+ + NADPH → Butyryl-ACP (n-C4:0ACP) + NADP+ in the cytosol. Enoyl-[acyl-carrier-protein] reductase (NADPH) (n-C4:0) (EC 2.3.1.86), encoded by WP_019958922.1.
- 2 D-Alanine + ATP ⇌ ADP + D-Alanyl-D-alanine + H+ + Phosphate in the cytosol. D-alanine-D-alanine ligase (reversible) (EC 6.3.2.4), encoded by WP_026353353.1.
- D-Alanyl-D-alanine + ATP + UDP-N-acetylmuramoyl-L-alanyl-D-gamma-glutamyl-meso-2,6-diaminopimelate → ADP + H+ + Phosphate + UDP-N-acetylmuramoyl-L-alanyl-D-glutamyl-meso-2,6-diaminopimeloyl-D-alanyl-D-alanine in the cytosol. UDP-N-acetylmuramoyl-L-alanyl-D-glutamyl-meso-2,6-diaminopimeloyl-D-alanyl-D-alanine synthetase (EC 6.3.2.10), encoded by WP_019957084.1.
- Undecaprenyl phosphate + UDP-N-acetylmuramoyl-L-alanyl-D-glutamyl-meso-2,6-diaminopimeloyl-D-alanyl-D-alanine → Undecaprenyl-diphospho-N-acetylmuramoyl-L-alanyl-D-glutamyl-meso-2,6-diaminopimeloyl-D-alanyl-D-alanine + UMP in the cytosol. Phospho-N-acetylmuramoyl-pentapeptide-transferase (meso-2,6-diaminopimelate) (EC 2.7.8.13), encoded by WP_019957085.1.
- UDP-N-acetyl-D-glucosamine + Undecaprenyl-diphospho-N-acetylmuramoyl-L-alanyl-D-glutamyl-meso-2,6-diaminopimeloyl-D-alanyl-D-alanine → H+ + Undecaprenyl-diphospho-N-acetylmuramoyl-(N-acetylglucosamine)-L-ala-D-glu-meso-2,6-diaminopimeloyl-D-ala-D-ala + UDP in the cytosol. UDP-N-acetylglucosamine-N-acetylmuramyl-(pentapeptide)pyrophosphoryl-undecaprenol N-acetylglucosamine transferase (EC 2.4.1.227), encoded by WP_019957088.1.
- ATP [cytosol] + CoA [cytosol] + Decanoate (n-C10:0) [periplasm] + H+ [periplasm] → AMP [cytosol] + Decanoyl-CoA (n-C10:0CoA) [cytosol] + H+ [cytosol] + Diphosphate [cytosol]. Fatty-acid-CoA ligase (decanoate transport via vectoral Co-A coupling), encoded by WP_019957077.1 or WP_019958424.1 or WP_019959316.1.
- ATP [cytosol] + CoA [cytosol] + Dodecanoate (n-C12:0) [periplasm] + H+ [periplasm] → AMP [cytosol] + Dodecanoyl-CoA (n-C12:0CoA) [cytosol] + H+ [cytosol] + Diphosphate [cytosol]. Fatty-acid-CoA ligase (dodecanoate transport via vectoral Co-A coupling), encoded by WP_019957077.1 or WP_019958424.1 or WP_019959316.1.
- ATP [cytosol] + CoA [cytosol] + H+ [periplasm] + Tetradecanoate (n-C14:0) [periplasm] → AMP [cytosol] + H+ [cytosol] + Diphosphate [cytosol] + Tetradecanoyl-CoA (n-C14:0CoA) [cytosol]. Fatty-acid-CoA ligase (tetradecanoate transport via vectoral Co-A coupling), encoded by WP_019957077.1 or WP_019958424.1 or WP_019959316.1.
- H2O + Tetradecanoyl-CoA (n-C14:0CoA) → CoA + H+ + Tetradecanoate (n-C14:0) in the cytosol. Fatty-acid-CoA thioesterase (tetradecanoate) (EC 3.1.2.2), encoded by WP_019958788.1.
- ATP [cytosol] + CoA [cytosol] + H+ [periplasm] + Tetradecenoate (n-C14:1) [periplasm] → AMP [cytosol] + H+ [cytosol] + Diphosphate [cytosol] + Tetradecenoyl-CoA (n-C14:1CoA) [cytosol]. Fatty-acid-CoA ligase (tetradecenoate transport via vectoral Co-A coupling), encoded by WP_019957077.1 or WP_019958424.1 or WP_019959316.1.
- H2O + Tetradecenoyl-CoA (n-C14:1CoA) → CoA + H+ + Tetradecenoate (n-C14:1) in the cytosol. Fatty-acid-CoA thioesterase (tetradecenoate), no gene assigned.
- ATP [cytosol] + CoA [cytosol] + H+ [periplasm] + Hexadecanoate (n-C16:0) [periplasm] → AMP [cytosol] + H+ [cytosol] + Palmitoyl-CoA (n-C16:0CoA) [cytosol] + Diphosphate [cytosol]. Fatty-acid-CoA ligase (hexadecanoate transport via vectoral Co-A coupling), encoded by WP_019957077.1 or WP_019958424.1 or WP_019959316.1.
- H2O + Palmitoyl-CoA (n-C16:0CoA) → CoA + H+ + Hexadecanoate (n-C16:0) in the cytosol. Fatty-acid-CoA thioesterase (hexadecanoate) (EC 3.1.2.22), encoded by WP_019958788.1.
- ATP [cytosol] + CoA [cytosol] + H+ [periplasm] + Hexadecenoate (n-C16:1) [periplasm] → AMP [cytosol] + H+ [cytosol] + Hexadecenoyl-CoA (n-C16:1CoA) [cytosol] + Diphosphate [cytosol]. Fatty-acid-CoA ligase (hexadecenoate transport via vectoral Co-A coupling), encoded by WP_019957077.1 or WP_019958424.1 or WP_019959316.1.
- H2O + Hexadecenoyl-CoA (n-C16:1CoA) → CoA + H+ + Hexadecenoate (n-C16:1) in the cytosol. Fatty-acid-CoA thioesterase (hexadecenoate), encoded by WP_019958788.1.
- ATP [cytosol] + CoA [cytosol] + H+ [periplasm] + Octadecanoate (n-C18:0) [periplasm] → AMP [cytosol] + H+ [cytosol] + Diphosphate [cytosol] + Stearoyl-CoA (n-C18:0CoA) [cytosol]. Fatty-acid-CoA ligase (octadecanoate transport via vectoral Co-A coupling), encoded by WP_019957077.1 or WP_019958424.1 or WP_019959316.1.
- ATP [cytosol] + CoA [cytosol] + H+ [periplasm] + Octadecenoate (n-C18:1) [periplasm] → AMP [cytosol] + H+ [cytosol] + Octadecenoyl-CoA (n-C18:1CoA) [cytosol] + Diphosphate [cytosol]. Fatty-acid-CoA ligase (octadecenoate transport via vectoral Co-A coupling), encoded by WP_019957077.1 or WP_019958424.1 or WP_019959316.1.
- H2O + Octadecenoyl-CoA (n-C18:1CoA) → CoA + H+ + Octadecenoate (n-C18:1) in the cytosol. Fatty-acid-CoA thioesterase (octadecenoate), no gene assigned.
- ATP [cytosol] + CoA [cytosol] + H+ [periplasm] + Hexanoate (n-C6:0) [periplasm] → AMP [cytosol] + H+ [cytosol] + Hexanoyl-CoA (n-C6:0CoA) [cytosol] + Diphosphate [cytosol]. Fatty-acid-CoA ligase (hexanoate transport via vectoral Co-A coupling), encoded by WP_019957077.1 or WP_019958424.1 or WP_019959316.1.
- ATP [cytosol] + CoA [cytosol] + H+ [periplasm] + Octanoate (n-C8:0) [periplasm] → AMP [cytosol] + H+ [cytosol] + Octanoyl-CoA (n-C8:0CoA) [cytosol] + Diphosphate [cytosol]. Fatty-acid-CoA ligase (octanoate transport via vectoral Co-A coupling), encoded by WP_019957077.1 or WP_019958424.1 or WP_019959316.1.
- Acetyl-CoA + D-Glucosamine 1-phosphate → N-Acetyl-D-glucosamine 1-phosphate + CoA + H+ in the cytosol. Glucosamine-1-phosphate N-acetyltransferase (EC 2.3.1.157), encoded by WP_019958232.1.
- N-Acetyl-D-glucosamine 1-phosphate + H+ + UTP → Diphosphate + UDP-N-acetyl-D-glucosamine in the cytosol. UDP-N-acetylglucosamine diphosphorylase (EC 2.7.7.23), encoded by WP_019958232.1.
- Phosphoenolpyruvate + UDP-N-acetyl-D-glucosamine → Phosphate + UDP-N-acetyl-3-O-(1-carboxyvinyl)-D-glucosamine in the cytosol. UDP-N-acetylglucosamine 1-carboxyvinyltransferase (EC 2.5.1.7), encoded by WP_019959185.1.
- H+ + NADPH + UDP-N-acetyl-3-O-(1-carboxyvinyl)-D-glucosamine → NADP+ + UDP-N-acetylmuramate in the cytosol. UDP-N-acetylenolpyruvoylglucosamine reductase (EC 1.3.1.98), encoded by WP_019958626.1.
- L-Alanine + ATP + UDP-N-acetylmuramate → ADP + H+ + Phosphate + UDP-N-acetylmuramoyl-L-alanine in the cytosol. UDP-N-acetylmuramoyl-L-alanine synthetase (EC 6.3.2.8), encoded by WP_040755194.1.
- ATP + D-Glutamate + UDP-N-acetylmuramoyl-L-alanine → ADP + H+ + Phosphate + UDP-N-acetylmuramoyl-L-alanyl-D-glutamate in the cytosol. UDP-N-acetylmuramoyl-L-alanyl-D-glutamate synthetase (EC 6.3.2.9), encoded by WP_019957086.1.
- Meso-2,6-Diaminoheptanedioate + ATP + UDP-N-acetylmuramoyl-L-alanyl-D-glutamate → ADP + H+ + Phosphate + UDP-N-acetylmuramoyl-L-alanyl-D-gamma-glutamyl-meso-2,6-diaminopimelate in the cytosol. UDP-N-acetylmuramoyl-L-alanyl-D-glutamyl-meso-2,6-diaminopimelate synthetase (EC 6.3.2.13), encoded by WP_026353352.1.
- DTTP + D-Glucose 1-phosphate + H+ → DTDPglucose + Diphosphate in the cytosol. Glucose-1-phosphate thymidylyltransferase (EC 2.7.7.24), encoded by WP_019958320.1.
- DTDPglucose → DTDP-4-dehydro-6-deoxy-D-glucose + H2O in the cytosol. DTDPglucose 4,6-dehydratase (EC 4.2.1.46), encoded by WP_019958321.1.
- DTDP-4-dehydro-6-deoxy-D-glucose → DTDP-4-dehydro-6-deoxy-L-mannose in the cytosol. DTDP-4-dehydrorhamnose 3,5-epimerase (EC 5.1.3.13), encoded by WP_019958319.1.
- DTDP-4-dehydro-6-deoxy-L-mannose + H+ + NADPH → DTDP-L-rhamnose + NADP+ in the cytosol. DTDP-4-dehydrorhamnose reductase (EC 1.1.1.133), encoded by WP_019958318.1.
- D-Glucose 1-phosphate + H+ + UTP → Diphosphate + UDPglucose in the cytosol. UTP-glucose-1-phosphate uridylyltransferase (irreversible) (EC 2.7.7.9), encoded by WP_019957903.1.
- H2O + 2 NAD+ + UDPglucose → 3 H+ + 2 NADH + UDP-D-glucuronate in the cytosol. UDPglucose 6-dehydrogenase (EC 1.1.1.22), encoded by WP_019958317.1.
- GDP-D-mannose + H2O → GMP + 2 H+ + D-Mannose 1-phosphate in the cytosol. GDP-mannose phyrophosphatase (EC 3.6.1.21), no gene assigned.
- D-Fructose 6-phosphate + L-Glutamine → D-Glucosamine 6-phosphate + L-Glutamate in the cytosol. Glutamine-fructose-6-phosphate transaminase (EC 2.6.1.16), encoded by WP_019958231.1.
- D-Glucosamine 1-phosphate ⇌ D-Glucosamine 6-phosphate in the cytosol. Phosphoglucosamine mutase (EC 5.4.2.10), encoded by WP_019958045.1.
- D-Glutamate ⇌ L-Glutamate in the cytosol. Glutamate racemase (EC 5.1.1.3), encoded by WP_019958822.1.
- H2O + 1D-myo-Inositol 1-phosphate → Myo-Inositol + Phosphate in the cytosol. Myo-inositol 1-phosphatase (EC 3.1.3.25), encoded by WP_019957317.1 or WP_019958593.1.
- H2O + Undecaprenyl diphosphate → H+ + Phosphate + Undecaprenyl phosphate in the cytosol. Undecaprenyl-diphosphatase, encoded by WP_019957968.1 or WP_026353546.1.
- Undecaprenyl phosphate + Uridine 5''-diphospho-{beta}-4-deoxy-4-amino-L-arabinose → Undecaprenyl phosphate-4-amino-4-deoxy-L-arabinose + UDP in the cytosol. Undecaprenyl phosphate 4-amino-4-deoxy L-arabinose synthase, no gene assigned.
- H2O + Undecaprenyl diphosphate → H+ + Phosphate + Undecaprenyl phosphate in the extracellular space. Undecaprenyl-diphosphatase (periplasm), encoded by WP_026353546.1.

Genes: WP_019958257.1, WP_019958809.1, WP_019958955.1, WP_019959206.1, WP_019958812.1, WP_019958941.1, WP_026353511.1, WP_019958654.1, WP_026353347.1, WP_026353353.1, WP_019958922.1, WP_081619537.1, WP_019958788.1, WP_019957077.1, WP_019958424.1, WP_019959316.1, WP_019958232.1, WP_019958320.1, WP_019957903.1, WP_019958231.1, WP_019958822.1, WP_019957317.1, WP_019958593.1, WP_019957085.1, WP_019958045.1, WP_019958319.1, WP_019958318.1, WP_019958321.1, WP_026353352.1, WP_019959185.1, WP_019957088.1, WP_019957086.1, WP_040755194.1, WP_019958626.1, WP_019957968.1, WP_026353546.1, WP_019958317.1, WP_019957084.1